EMBL GEMs Bacillus chagannorensis DSM 18086: Lipids
Organism: Bacillus chagannorensis DSM 18086
6 reactions and 7 genes.
The model file names no subsystems; reactions are grouped by the subsystem or pathway that their identifiers have in BiGG, VMH, KEGG or MetaCyc, so a group may be only a fragment of its pathway.

reaction | equation | compartment | EC | gene rule | PMID
ACACT5r_1: Acetyl CoA C acyltransferase  decanoyl CoA | Acetyl-CoA + Decanoyl CoA ⇌ 3-Oxododecanoyl-CoA + CoA | cytosol | 2.3.1.16 | WP_026697624.1 | -
ACACT6r_1: Acetyl CoA C acyltransferase  dodecanoyl CoA | Acetyl-CoA + Dodecanoyl CoA n C120CoA ⇌ 3-Oxotetradecanoyl-CoA + CoA | cytosol | - | WP_026697624.1 | -
ACOAD20: Acyl CoA dehydrogenase  2 methylbutnoyl CoA | O2 + 2 2-Methylbutanoyl-CoA → 2 H2O + 2 Trans-2-Methylbut-2-enoyl-CoA | cytosol | 1.3.99.2 | WP_026698053.1 or WP_035211627.1 or WP_051287905.1 | -
ACOAD4_1: Acyl CoA dehydrogenase  decanoyl CoA | NAD+ + Decanoyl CoA ⇌ Trans-Dec-2-enoyl-CoA + H+ + NADH | cytosol | 1.1.1, 1.3.99.3 | WP_026698825.1 or WP_026698826.1 | -
ACOAD5_1: Acyl CoA dehydrogenase  dodecanoyl CoA | NAD+ + Dodecanoyl CoA n C120CoA ⇌ H+ + NADH + Trans Dodec 2 enoyl CoA | cytosol | - | WP_026698825.1 or WP_026698826.1 | -
HACOADr: 3 hydroxyacyl CoA dehydrogenase | NAD+ + 3-Hydroxy-2-methylpropanoate → H+ + NADH + S Methylmalonate semialdehyde | cytosol | - | WP_026697625.1 | -

Genes: WP_026697624.1, WP_026698053.1, WP_035211627.1, WP_051287905.1, WP_026698825.1, WP_026698826.1, WP_026697625.1